Malonyl-CoA biosynthesis in Ziziphus jujuba

Class: Lipid metabolism. Proteins placed by automatic annotation (unreviewed entries).

Sub-pathway: malonyl-CoA from acetyl-CoA
Step 1 of 1: biotin carboxylase (EC 6.3.4.14). Genes: LOC107417663 (A0A6P4A1C9)
  N(6)-biotinyl-L-lysyl-[protein] + hydrogencarbonate + ATP = N(6)-carboxybiotinyl-L-lysyl-[protein] + ADP + phosphate + H(+) [RHEA:13501]
Step 1 of 1: acetyl-CoA carboxytransferase (EC 2.1.3.15). Genes: LOC107430748 (A0A6P6GM35)
  N(6)-carboxybiotinyl-L-lysyl-[protein] + acetyl-CoA = N(6)-biotinyl-L-lysyl-[protein] + malonyl-CoA [RHEA:54728]
